# Nonribosomal peptide structures - Thermoclostridium stercorarium subsp. stercorarium DSM 8532
KEGG pathway csd01054
Organism: Thermoclostridium stercorarium subsp. stercorarium DSM 8532 (Prokaryotes > Bacteria > Clostridia > Thermoclostridium)
Genes are placed on KEGG's reference pathway by orthology. The organism may not use every step.
Class: Metabolism > Metabolism of terpenoids and polyketides

Genes
  Clst_1610: aspartate racemase [K01779; EC 5.1.1.13]
